Sphingolipid metabolism in Phycomyces blakesleeanus NRRL 1555(-)

Class: Lipid metabolism. Proteins placed by automatic annotation (unreviewed entries).

Other members. Genes: PHYBLDRAFT_41524 (A0A167L907)
